Redox homeostasis > glutathione-based redox regulation > glutathione S-transferase activities > class lambda glutathione S-transferase
Vanilla planifolia, MapMan bin assignment (PLAZA 5.0)

Identifier: 10.3.3.5
Parent bin: Redox homeostasis > glutathione-based redox regulation > glutathione S-transferase activities

Genes assigned to this bin (2):
- HPP92_000646
- HPP92_000700
